Pathway: Lipoic acid metabolism - Picrophilus oshimae
KEGG pathway pto00785
Organism: Picrophilus oshimae (Prokaryotes > Archaea > Thermoplasmatota > Picrophilus)
The steps and any description are KEGG's general ones. This genome's genes are matched to them by orthology.
Class: Metabolism > Metabolism of cofactors and vitamins

Pyruvate oxidation, pyruvate => acetyl-CoA (module M00307, complete in this genome)
(1) Pyruvate + Thiamin diphosphate => 2-(alpha-Hydroxyethyl)thiamine diphosphate. Pyruvate + Thiamin diphosphate <=> 2-(alpha-Hydroxyethyl)thiamine diphosphate + CO2 (R00014, EC 1.2.4.1). Catalysed by pyruvate dehydrogenase E1 component subunit alpha: PTO0549; pyruvate dehydrogenase E1 component subunit beta: PTO0548.
(2) 2-(alpha-Hydroxyethyl)thiamine diphosphate + Enzyme N6-(lipoyl)lysine <=> [Dihydrolipoyllysine-residue acetyltransferase] S-acetyldihydrolipoyllysine + Thiamin diphosphate (R03270, EC 1.2.4.1). Catalysed by pyruvate dehydrogenase E1 component subunit alpha: PTO0549; pyruvate dehydrogenase E1 component subunit beta: PTO0548.
(3) [Dihydrolipoyllysine-residue acetyltransferase] S-acetyldihydrolipoyllysine => Acetyl-CoA + Enzyme N6-(dihydrolipoyl)lysine. Acetyl-CoA + Enzyme N6-(dihydrolipoyl)lysine <=> CoA + [Dihydrolipoyllysine-residue acetyltransferase] S-acetyldihydrolipoyllysine (R02569, EC 2.3.1.12). Catalysed by pyruvate dehydrogenase E2 component (dihydrolipoyllysine-residue acetyltransferase): PTO0547.
- Alternative to steps 1-3: Pyruvate => Acetyl-CoA. Pyruvate + CoA + NAD+ <=> Acetyl-CoA + CO2 + NADH + H+ (R00209, EC 1.2.1.104). Catalysed by pyruvate dehydrogenase E1 component subunit alpha: PTO0549; pyruvate dehydrogenase E1 component subunit beta: PTO0548; dihydrolipoyl dehydrogenase: PTO0887, PTO0546; pyruvate dehydrogenase E2 component (dihydrolipoyllysine-residue acetyltransferase): PTO0547.
(4) Enzyme N6-(dihydrolipoyl)lysine <=> Enzyme N6-(lipoyl)lysine. Enzyme N6-(dihydrolipoyl)lysine + NAD+ <=> Enzyme N6-(lipoyl)lysine + NADH + H+ (R07618, EC 1.8.1.4). Catalysed by dihydrolipoyl dehydrogenase: PTO0887, PTO0546.

Lipoic acid biosynthesis, plants and bacteria, octanoyl-ACP => dihydrolipoyl-E2/H (module M00881, complete in this genome)
(1) Octanoyl-[acp] => [Lipoyl-carrier protein E2]-N6-octanoyl-L-lysine. Octanoyl-[acp] + Lipoyl-carrier protein E2 <=> [Lipoyl-carrier protein E2]-N6-octanoyl-L-lysine + Acyl-carrier protein (R12427, EC 2.3.1.181). Catalysed by lipoyl(octanoyl) transferase: PTO1260, PTO0545.
(2) [Lipoyl-carrier protein E2]-N6-octanoyl-L-lysine => Enzyme N6-(dihydrolipoyl)lysine. [Lipoyl-carrier protein E2]-N6-octanoyl-L-lysine + [Fe-S] cluster scaffold protein carrying a [4Fe-4S]2+ cluster + 2 S-Adenosyl-L-methionine + 2 Reduced [2Fe-2S] ferredoxin + 8 H+ <=> Enzyme N6-(dihydrolipoyl)lysine + [Fe-S] cluster scaffold protein + 2 Hydrogen sulfide + 4 Fe2+ + 2 L-Methionine + 2 5'-Deoxyadenosine + 2 Oxidized [2Fe-2S] ferredoxin (R12423, EC 2.8.1.8). Catalysed by lipoyl synthase: PTO0550.
(3) From the substrate of step 1: Octanoyl-[acp] => [Glycine cleavage system H]-N6-octanoyl-L-lysine. Octanoyl-[acp] + Glycine cleavage system H <=> [Glycine cleavage system H]-N6-octanoyl-L-lysine + Acyl-carrier protein (R12428, EC 2.3.1.181). Catalysed by lipoyl(octanoyl) transferase: PTO1260, PTO0545.
(4) [Glycine cleavage system H]-N6-octanoyl-L-lysine => Dihydrolipoylprotein. [Glycine cleavage system H]-N6-octanoyl-L-lysine + [Fe-S] cluster scaffold protein carrying a [4Fe-4S]2+ cluster + 2 S-Adenosyl-L-methionine + 2 Reduced [2Fe-2S] ferredoxin + 8 H+ <=> Dihydrolipoylprotein + [Fe-S] cluster scaffold protein + 2 Hydrogen sulfide + 4 Fe2+ + 2 L-Methionine + 2 5'-Deoxyadenosine + 2 Oxidized [2Fe-2S] ferredoxin (R12424, EC 2.8.1.8). Catalysed by lipoyl synthase: PTO0550.

Glycine cleavage system (module M00621, complete in this genome)
(1) Glycine + Lipoylprotein <=> [Protein]-S8-aminomethyldihydrolipoyllysine + CO2 (R03425, EC 1.4.4.2). Catalysed by glycine cleavage system P protein (glycine dehydrogenase) subunit 1: PTO1170; glycine cleavage system P protein (glycine dehydrogenase) subunit 2: PTO1171.
(2) [Protein]-S8-aminomethyldihydrolipoyllysine + Tetrahydrofolate <=> Dihydrolipoylprotein + 5,10-Methylenetetrahydrofolate + Ammonia (R04125, EC 2.1.2.10). Catalysed by glycine cleavage system T protein (aminomethyltransferase): PTO0503.
(3) Dihydrolipoylprotein <=> Lipoylprotein. Dihydrolipoylprotein + NAD+ <=> Lipoylprotein + NADH + H+ (R03815, EC 1.8.1.4). Catalysed by dihydrolipoyl dehydrogenase: PTO0887, PTO0546.
(4) From the substrate of step 2: Glycine + Tetrahydrofolate => Ammonia + 5,10-Methylenetetrahydrofolate. Glycine + Tetrahydrofolate + NAD+ <=> 5,10-Methylenetetrahydrofolate + Ammonia + CO2 + NADH + H+ (R01221, EC 1.4.1.27). Catalysed by glycine cleavage system P protein (glycine dehydrogenase) subunit 1: PTO1170; glycine cleavage system P protein (glycine dehydrogenase) subunit 2: PTO1171; dihydrolipoyl dehydrogenase: PTO0887, PTO0546; glycine cleavage system T protein (aminomethyltransferase): PTO0503; glycine cleavage system H protein: PTO0624.

Compounds on the reference map, across all species
CO2; Ammonia; Pyruvate; Acetyl-CoA; 2-Oxoglutarate; Glycine; Thiamin diphosphate; Succinyl-CoA; Tetrahydrofolate; 3-Methyl-2-oxobutanoic acid; 5,10-Methylenetetrahydrofolate; 4-Methyl-2-oxopentanoate; 2-Oxoadipate; Glutaryl-CoA; 2-Methylpropanoyl-CoA; (S)-3-Methyl-2-oxopentanoic acid; [Protein]-S8-aminomethyldihydrolipoyllysine; Octanoyl-CoA; Lipoylprotein; Dihydrolipoate; 3-Methylbutanoyl-CoA; Dihydrolipoylprotein; 2-(alpha-Hydroxyethyl)thiamine diphosphate; 3-Carboxy-1-hydroxypropyl-ThPP; Octanoyl-[acp]; [Dihydrolipoyllysine-residue succinyltransferase] S-glutaryldihydrolipoyllysine; Octanoic acid; Enzyme N6-(lipoyl)lysine; Enzyme N6-(dihydrolipoyl)lysine; 3-Methyl-1-hydroxybutyl-ThPP; [Dihydrolipoyllysine-residue (2-methylpropanoyl)transferase] S-(3-methylbutanoyl)dihydrolipoyllysine; 2-Methyl-1-hydroxypropyl-ThPP; [Dihydrolipoyllysine-residue (2-methylpropanoyl)transferase] S-(2-methylpropanoyl)dihydrolipoyllysine; 2-Methyl-1-hydroxybutyl-ThPP; [Dihydrolipoyllysine-residue (2-methylpropanoyl)transferase] S-(2-methylbutanoyl)dihydrolipoyllysine; (S)-2-Methylbutanoyl-CoA; Lipoyl-AMP; (R)-Lipoate; [Dihydrolipoyllysine-residue succinyltransferase] S-succinyldihydrolipoyllysine; [Dihydrolipoyllysine-residue acetyltransferase] S-acetyldihydrolipoyllysine; [Glycine cleavage system H]-N6-octanoyl-L-lysine; [Lipoyl-carrier protein E2]-N6-octanoyl-L-lysine; Dihydrolipoyl-AMP; 4-Carboxy-1-hydroxybutyryl-ThPP

Modules complete in this genome
- Glycine cleavage system (M00621)
- Pyruvate oxidation, pyruvate => acetyl-CoA (M00307)
- Lipoic acid biosynthesis, plants and bacteria, octanoyl-ACP => dihydrolipoyl-E2/H (M00881)

Related pathways
- Citrate cycle (TCA cycle); Fatty acid biosynthesis; Glycine, serine and threonine metabolism; Valine, leucine and isoleucine degradation; Lysine degradation; Pyruvate metabolism
